Clusters of the STRING functional association network
Organism: Corynebacterium glutamicum
Each line gives the genes, then the name.

uspA3 (UNIVERSAL STRESS PROTEIN FAMILY); Cgl2944 (ALKANAL MONOOXYGENASE ALPHA CHAIN); cg3257 (Conserved hypothetical protein); rluC2 (Putative ribosomal pseudouridine synthase); fdxA (FERREDOXIN) -> Mixed, incl. 3Fe-4S, and Luciferase family oxidoreductase, group 1
Cgl0024 (ORGANIC HYDROPEROXIDE RESISTANCE PROTEIN); Cgl0091 (Esterase/lipase/thioesterase family protein); Cgl0092 (Permease of the major facilitator superfamily); Cgl0093 (Putative glycerol 3-phosphate dehydrogenase); Cgl0117 (Hypothetical protein); Cgl0341 (Putative membrane protein); psp2 (Putative secreted protein); Cgl0795 (Hypothetical protein predicted by Glimmer/Critica); cg0907 (Hypothetical protein); Cgl0796 (Putative secreted protein); Cgl1141 (FLAVIN-CONTAINING MONOOXYGENASE 3); Cgl1142 (Putative secreted protein); Cgl1143 (Predicted esterase of the alpha-beta hydrolase superfamily); Cgl1457 (Transcriptional regulator, rpiR family); pctD (ABC-type phosphate/phosphonate transport system, permease component); pctC (ABC-type phosphate/phosphonate transport system, permease component); pctB (ABC-type phosphate/phosphonate transport system, ATPase component); pctA (ALKYLPHOSPHONATE ABC TRANPORTER (SECRETED PHOSPHATE-BINDING PROTEIN)); pgp1 (PUTATIVE PHOSPHOGLYCOLATE PHOSPHATASE); Cgl1501 (Putative plasmid maintenance system antidote protein); Cgl1681 (Putative secreted protein); Cgl1719 (Putative secreted protein); Cgl1754 (Conserved hypothetical protein); Cgl1755 (Hypothetical protein predicted by Glimmer/Critica); Cgl1779 (Hypothetical protein predicted by Glimmer/Critica); Cgl1786 (CONSERVED HYPOTHETICAL PROTEIN-PLASMID ENCODED); Cgl1787 (Hypothetical protein predicted by Glimmer/Critica); Cgl1788 (Putative membrane protein); Cgl1789 (Putative membrane protein); Cgl1790 (PUTATIVE CLP-FAMILY ATP-BINDING PROTEASE); Cgl1791 (Permease of the major facilitator superfamily); Cgl1792 (Putative membrane protein); Cgl1793 (Putative secreted protein); Cgl1794 (Hypothetical protein predicted by Glimmer/Critica); Cgl1795 (Hypothetical protein predicted by Glimmer/Critica); Cgl1796 (Hypothetical protein predicted by Glimmer/Critica); Cgl1797 (Hypothetical protein predicted by Glimmer/Critica); Cgl1798 (Putative membrane protein); Cgl1799 (Putative membrane protein); Cgl1800 (Putative membrane protein); Cgl1801 (SIMILAR TO P18, BACTERIOPHAGE CP-1 (STREPTOCOCCUS PNEUMONIAE)); Cgl1802 (Putative secreted protein); Cgl1803 (Putative membrane protein); Cgl1836 (Putative secreted protein); Cgl1837 (Hypothetical protein predicted by Glimmer and Critica); Cgl1838 (Putative secreted protein); Cgl1839 (Hypothetical protein predicted by Glimmer/Critica); Cgl1841 (SIMILAR TO PLASMID-ENCODED PROTEIN PXO2.09); Cgl1842 (Putative membrane protein); Cgl1843 (DNA TOPOISOMERASE I (OMEGA-PROTEIN)); Cgl2306 (Conserved hypothetical protein); psp4 (Putative secreted protein); Cgl2547 (Putative membrane protein); cg4007 (Hypothetical protein) -> Mostly uncharacterized, incl. Organic phosphonate transport, and MobL relaxases
Cgl0024 (ORGANIC HYDROPEROXIDE RESISTANCE PROTEIN); Cgl0091 (Esterase/lipase/thioesterase family protein); Cgl0092 (Permease of the major facilitator superfamily); Cgl0093 (Putative glycerol 3-phosphate dehydrogenase); Cgl0117 (Hypothetical protein); Cgl1141 (FLAVIN-CONTAINING MONOOXYGENASE 3); Cgl1142 (Putative secreted protein); Cgl1143 (Predicted esterase of the alpha-beta hydrolase superfamily); Cgl1457 (Transcriptional regulator, rpiR family); pctD (ABC-type phosphate/phosphonate transport system, permease component); pctC (ABC-type phosphate/phosphonate transport system, permease component); pctB (ABC-type phosphate/phosphonate transport system, ATPase component); pctA (ALKYLPHOSPHONATE ABC TRANPORTER (SECRETED PHOSPHATE-BINDING PROTEIN)); pgp1 (PUTATIVE PHOSPHOGLYCOLATE PHOSPHATASE); Cgl1501 (Putative plasmid maintenance system antidote protein); Cgl1681 (Putative secreted protein); Cgl1719 (Putative secreted protein); Cgl1754 (Conserved hypothetical protein); Cgl1755 (Hypothetical protein predicted by Glimmer/Critica); Cgl1779 (Hypothetical protein predicted by Glimmer/Critica); Cgl1786 (CONSERVED HYPOTHETICAL PROTEIN-PLASMID ENCODED); Cgl1787 (Hypothetical protein predicted by Glimmer/Critica); Cgl1788 (Putative membrane protein); Cgl1789 (Putative membrane protein); Cgl1790 (PUTATIVE CLP-FAMILY ATP-BINDING PROTEASE); Cgl1791 (Permease of the major facilitator superfamily); Cgl1792 (Putative membrane protein); Cgl1793 (Putative secreted protein); Cgl1794 (Hypothetical protein predicted by Glimmer/Critica); Cgl1795 (Hypothetical protein predicted by Glimmer/Critica); Cgl1796 (Hypothetical protein predicted by Glimmer/Critica); Cgl1797 (Hypothetical protein predicted by Glimmer/Critica); Cgl1798 (Putative membrane protein); Cgl1799 (Putative membrane protein); Cgl1800 (Putative membrane protein); Cgl1801 (SIMILAR TO P18, BACTERIOPHAGE CP-1 (STREPTOCOCCUS PNEUMONIAE)); Cgl1802 (Putative secreted protein); Cgl1803 (Putative membrane protein); Cgl1841 (SIMILAR TO PLASMID-ENCODED PROTEIN PXO2.09); Cgl1842 (Putative membrane protein); Cgl1843 (DNA TOPOISOMERASE I (OMEGA-PROTEIN)); Cgl2306 (Conserved hypothetical protein) -> Mostly uncharacterized, incl. Organic phosphonate transport, and MobL relaxases
recN (DNA REPAIR PROTEIN RECN); ruvB (Holliday junction resolvasome helicase subunit); ruvA (Holliday junction resolvasome DNA-binding subunit); ruvC (CROSSOVER JUNCTION ENDODEOXYRIBONUCLEASE); recJ (SINGLE-STRANDED-DNA-SPECIFIC EXONUCLEASE); recO (Recombinational DNA repair protein (RecF pathway)) -> Mixed, incl. Holliday junction helicase complex, and DHH family
Cgl1681 (Putative secreted protein); Cgl1719 (Putative secreted protein); Cgl1754 (Conserved hypothetical protein); Cgl1755 (Hypothetical protein predicted by Glimmer/Critica); Cgl1779 (Hypothetical protein predicted by Glimmer/Critica); Cgl1786 (CONSERVED HYPOTHETICAL PROTEIN-PLASMID ENCODED); Cgl1787 (Hypothetical protein predicted by Glimmer/Critica); Cgl1788 (Putative membrane protein); Cgl1789 (Putative membrane protein); Cgl1790 (PUTATIVE CLP-FAMILY ATP-BINDING PROTEASE); Cgl1791 (Permease of the major facilitator superfamily); Cgl1792 (Putative membrane protein); Cgl1793 (Putative secreted protein); Cgl1794 (Hypothetical protein predicted by Glimmer/Critica); Cgl1795 (Hypothetical protein predicted by Glimmer/Critica); Cgl1796 (Hypothetical protein predicted by Glimmer/Critica); Cgl1797 (Hypothetical protein predicted by Glimmer/Critica); Cgl1798 (Putative membrane protein); Cgl1799 (Putative membrane protein); Cgl1800 (Putative membrane protein); Cgl1801 (SIMILAR TO P18, BACTERIOPHAGE CP-1 (STREPTOCOCCUS PNEUMONIAE)); Cgl1841 (SIMILAR TO PLASMID-ENCODED PROTEIN PXO2.09); Cgl1842 (Putative membrane protein); Cgl1843 (DNA TOPOISOMERASE I (OMEGA-PROTEIN)) -> Mostly uncharacterized, incl. MobL relaxases, and DNA topoisomerase, type IA
Cgl1681 (Putative secreted protein); Cgl1719 (Putative secreted protein); Cgl1789 (Putative membrane protein); Cgl1790 (PUTATIVE CLP-FAMILY ATP-BINDING PROTEASE); Cgl1791 (Permease of the major facilitator superfamily); Cgl1792 (Putative membrane protein); Cgl1793 (Putative secreted protein); Cgl1794 (Hypothetical protein predicted by Glimmer/Critica); Cgl1795 (Hypothetical protein predicted by Glimmer/Critica); Cgl1796 (Hypothetical protein predicted by Glimmer/Critica); Cgl1797 (Hypothetical protein predicted by Glimmer/Critica); Cgl1798 (Putative membrane protein); Cgl1799 (Putative membrane protein); Cgl1800 (Putative membrane protein); Cgl1801 (SIMILAR TO P18, BACTERIOPHAGE CP-1 (STREPTOCOCCUS PNEUMONIAE)); Cgl1841 (SIMILAR TO PLASMID-ENCODED PROTEIN PXO2.09); Cgl1842 (Putative membrane protein); Cgl1843 (DNA TOPOISOMERASE I (OMEGA-PROTEIN)) -> Mostly uncharacterized, incl. MobL relaxases, and DNA topoisomerase, type IA
Cgl1789 (Putative membrane protein); Cgl1793 (Putative secreted protein); Cgl1794 (Hypothetical protein predicted by Glimmer/Critica); Cgl1795 (Hypothetical protein predicted by Glimmer/Critica); Cgl1796 (Hypothetical protein predicted by Glimmer/Critica); Cgl1797 (Hypothetical protein predicted by Glimmer/Critica); Cgl1798 (Putative membrane protein); Cgl1799 (Putative membrane protein); Cgl1800 (Putative membrane protein); Cgl1801 (SIMILAR TO P18, BACTERIOPHAGE CP-1 (STREPTOCOCCUS PNEUMONIAE)) -> MobL relaxases, and Coiled coil
Cgl1789 (Putative membrane protein); Cgl1796 (Hypothetical protein predicted by Glimmer/Critica); Cgl1797 (Hypothetical protein predicted by Glimmer/Critica); Cgl1798 (Putative membrane protein); Cgl1800 (Putative membrane protein) -> MobL relaxases, and Coiled coil
Cgl0024 (ORGANIC HYDROPEROXIDE RESISTANCE PROTEIN); Cgl0091 (Esterase/lipase/thioesterase family protein); Cgl0092 (Permease of the major facilitator superfamily); Cgl0093 (Putative glycerol 3-phosphate dehydrogenase); Cgl0117 (Hypothetical protein); Cgl1141 (FLAVIN-CONTAINING MONOOXYGENASE 3); Cgl1142 (Putative secreted protein); Cgl1143 (Predicted esterase of the alpha-beta hydrolase superfamily); Cgl1457 (Transcriptional regulator, rpiR family); pctD (ABC-type phosphate/phosphonate transport system, permease component); pctC (ABC-type phosphate/phosphonate transport system, permease component); pctB (ABC-type phosphate/phosphonate transport system, ATPase component); pctA (ALKYLPHOSPHONATE ABC TRANPORTER (SECRETED PHOSPHATE-BINDING PROTEIN)); pgp1 (PUTATIVE PHOSPHOGLYCOLATE PHOSPHATASE); Cgl1501 (Putative plasmid maintenance system antidote protein); Cgl1802 (Putative secreted protein); Cgl1803 (Putative membrane protein); Cgl2306 (Conserved hypothetical protein) -> Mixed, incl. Organic phosphonate transport, and SIS domain
Cgl1457 (Transcriptional regulator, rpiR family); pctD (ABC-type phosphate/phosphonate transport system, permease component); pctC (ABC-type phosphate/phosphonate transport system, permease component); pctB (ABC-type phosphate/phosphonate transport system, ATPase component); pctA (ALKYLPHOSPHONATE ABC TRANPORTER (SECRETED PHOSPHATE-BINDING PROTEIN)) -> Organic phosphonate transport, and SIS domain
Cgl0024 (ORGANIC HYDROPEROXIDE RESISTANCE PROTEIN); Cgl0117 (Hypothetical protein); Cgl1143 (Predicted esterase of the alpha-beta hydrolase superfamily); Cgl1802 (Putative secreted protein); Cgl2306 (Conserved hypothetical protein) -> Mixed, incl. YdhG-like domain, and OsmC/Ohr family
Cgl0341 (Putative membrane protein); psp2 (Putative secreted protein); Cgl0795 (Hypothetical protein predicted by Glimmer/Critica); cg0907 (Hypothetical protein); Cgl0796 (Putative secreted protein); Cgl1836 (Putative secreted protein); Cgl1837 (Hypothetical protein predicted by Glimmer and Critica); Cgl1838 (Putative secreted protein); Cgl1839 (Hypothetical protein predicted by Glimmer/Critica); psp4 (Putative secreted protein); Cgl2547 (Putative membrane protein); cg4007 (Hypothetical protein) -> Mixed, incl. LGFP repeat, and Excalibur calcium-binding domain
Cgl1836 (Putative secreted protein); Cgl1837 (Hypothetical protein predicted by Glimmer and Critica); Cgl1838 (Putative secreted protein); Cgl1839 (Hypothetical protein predicted by Glimmer/Critica); cg4007 (Hypothetical protein) -> Mixed, incl. Rib domain
Cgl0115 (Bacterial regulatory protein); Cgl0238 (TRANSPOSASE); Cgl0239 (Hypothetical protein); tnp6a(ISCg6a) (TRANSPOSASE); tnp6b(ISCg6a) (TRANSPOSASE); tnp6c(ISCg6c) (Transposase); tnp6d(ISCg6c) (TRANSPOSASE); cg1070 (Conserved hypothetical protein); Cgl1185 (Conserved hypothetical protein); cg1515 (Transposase-fragment); Cgl1344 (Hypothetical protein predicted by Glimmer/Critica); Cgl1345 (Putative secreted protein); Cgl1519 (Hypothetical protein predicted by Glimmer/Critica); Cgl1521 (Transposase); Cgl1676 (Hypothetical protein predicted by Glimmer/Critica); res (RESOLVASE FAMILY RECOMBINASE); Cgl1722 (Putative secreted protein); Cgl1723 (Putative secreted protein); Cgl1724 (Putative secreted protein); Cgl1725 (Hypothetical protein predicted by Glimmer/Critica); Cgl1731 (Hypothetical protein predicted by Glimmer/Critica); Cgl1733 (Transposase); Cgl1734 (Transposase); Cgl1736 (Putative secreted protein); priP (PROPHAGE DNA PRIMASE); Cgl1740 (Hypothetical protein predicted by Glimmer/Critica); Cgl1741 (Hypothetical protein predicted by Glimmer); Cgl1742 (Putative membrane protein); Cgl1743 (Superfamily II DNA/RNA helicase); Cgl1744 (Hypothetical protein predicted by Glimmer/Critica); Cgl1745 (Similarity to hypothetical protein gp57-phage N15); Cgl1746 (Hypothetical protein predicted by Glimmer/Critica); Cgl1753 (Putative lysin); Cgl1756 (Putative secreted protein); cglIM (MODIFICATION METHYLASE); cglIR (TYPE II RESTRICTION ENDONUCLEASE); cglIIR (RESTRICTION ENDONUCLEASE CGLIIR PROTEIN); Cgl1816 (Putative secreted protein); Cgl2004 (Putative secreted or membrane protein); tnp2d(ISCg2d) (Transposase); Cgl2527 (Bacterial regulatory proteins, gntR family); Cgl2760 (Putative secreted protein); tnp8b(ISCg8a) (Transposase); tnp8a(ISCg8a) (Transposase); cg4006 (Hypothetical protein) -> Mixed, incl. DNA integration, and Transposase IS3/IS911family
Cgl0115 (Bacterial regulatory protein); cg1070 (Conserved hypothetical protein); Cgl1185 (Conserved hypothetical protein); cg1515 (Transposase-fragment); Cgl1344 (Hypothetical protein predicted by Glimmer/Critica); Cgl1345 (Putative secreted protein); Cgl1676 (Hypothetical protein predicted by Glimmer/Critica); res (RESOLVASE FAMILY RECOMBINASE); Cgl1722 (Putative secreted protein); Cgl1723 (Putative secreted protein); Cgl1724 (Putative secreted protein); Cgl1725 (Hypothetical protein predicted by Glimmer/Critica); Cgl1731 (Hypothetical protein predicted by Glimmer/Critica); Cgl1733 (Transposase); Cgl1734 (Transposase); Cgl1736 (Putative secreted protein); priP (PROPHAGE DNA PRIMASE); Cgl1740 (Hypothetical protein predicted by Glimmer/Critica); Cgl1741 (Hypothetical protein predicted by Glimmer); Cgl1742 (Putative membrane protein); Cgl1743 (Superfamily II DNA/RNA helicase); Cgl1744 (Hypothetical protein predicted by Glimmer/Critica); Cgl1745 (Similarity to hypothetical protein gp57-phage N15); Cgl1746 (Hypothetical protein predicted by Glimmer/Critica); Cgl1753 (Putative lysin); Cgl1756 (Putative secreted protein); cglIM (MODIFICATION METHYLASE); cglIR (TYPE II RESTRICTION ENDONUCLEASE); cglIIR (RESTRICTION ENDONUCLEASE CGLIIR PROTEIN); Cgl1816 (Putative secreted protein); Cgl2004 (Putative secreted or membrane protein); tnp2d(ISCg2d) (Transposase); Cgl2527 (Bacterial regulatory proteins, gntR family); cg4006 (Hypothetical protein) -> Mostly uncharacterized, incl. Catalytic activity, acting on DNA, and Fido domain
Cgl0115 (Bacterial regulatory protein); Cgl1185 (Conserved hypothetical protein); cg1515 (Transposase-fragment); Cgl1344 (Hypothetical protein predicted by Glimmer/Critica); Cgl1345 (Putative secreted protein); Cgl1676 (Hypothetical protein predicted by Glimmer/Critica); res (RESOLVASE FAMILY RECOMBINASE); Cgl1722 (Putative secreted protein); Cgl1723 (Putative secreted protein); Cgl1724 (Putative secreted protein); Cgl1725 (Hypothetical protein predicted by Glimmer/Critica); Cgl1731 (Hypothetical protein predicted by Glimmer/Critica); Cgl1733 (Transposase); Cgl1734 (Transposase); priP (PROPHAGE DNA PRIMASE); Cgl1742 (Putative membrane protein); Cgl1746 (Hypothetical protein predicted by Glimmer/Critica); Cgl1753 (Putative lysin); Cgl1756 (Putative secreted protein); cglIM (MODIFICATION METHYLASE); cglIR (TYPE II RESTRICTION ENDONUCLEASE); cglIIR (RESTRICTION ENDONUCLEASE CGLIIR PROTEIN); Cgl1816 (Putative secreted protein); Cgl2004 (Putative secreted or membrane protein); tnp2d(ISCg2d) (Transposase); Cgl2527 (Bacterial regulatory proteins, gntR family); cg4006 (Hypothetical protein) -> Mostly uncharacterized, incl. DNA integration, and Fido domain
Cgl0115 (Bacterial regulatory protein); Cgl1185 (Conserved hypothetical protein); Cgl1676 (Hypothetical protein predicted by Glimmer/Critica); res (RESOLVASE FAMILY RECOMBINASE); Cgl1733 (Transposase); Cgl1734 (Transposase); priP (PROPHAGE DNA PRIMASE); Cgl1742 (Putative membrane protein); Cgl1746 (Hypothetical protein predicted by Glimmer/Critica); Cgl1753 (Putative lysin); Cgl1756 (Putative secreted protein); cglIM (MODIFICATION METHYLASE); cglIR (TYPE II RESTRICTION ENDONUCLEASE); cglIIR (RESTRICTION ENDONUCLEASE CGLIIR PROTEIN); Cgl1816 (Putative secreted protein); Cgl2004 (Putative secreted or membrane protein); tnp2d(ISCg2d) (Transposase); Cgl2527 (Bacterial regulatory proteins, gntR family) -> Mostly uncharacterized, incl. DNA integration, and Fido domain
Cgl0115 (Bacterial regulatory protein); Cgl1185 (Conserved hypothetical protein); res (RESOLVASE FAMILY RECOMBINASE); Cgl1733 (Transposase); Cgl1734 (Transposase); priP (PROPHAGE DNA PRIMASE); Cgl1746 (Hypothetical protein predicted by Glimmer/Critica); Cgl1753 (Putative lysin); Cgl2004 (Putative secreted or membrane protein); tnp2d(ISCg2d) (Transposase); Cgl2527 (Bacterial regulatory proteins, gntR family) -> Mostly uncharacterized, incl. Fido domain, and HTH-like domain
Cgl0115 (Bacterial regulatory protein); res (RESOLVASE FAMILY RECOMBINASE); Cgl1733 (Transposase); Cgl1734 (Transposase); priP (PROPHAGE DNA PRIMASE); Cgl1753 (Putative lysin) -> Mixed, incl. Fido domain, and HTH-like domain
Cgl1676 (Hypothetical protein predicted by Glimmer/Critica); Cgl1742 (Putative membrane protein); Cgl1756 (Putative secreted protein); cglIM (MODIFICATION METHYLASE); cglIR (TYPE II RESTRICTION ENDONUCLEASE); cglIIR (RESTRICTION ENDONUCLEASE CGLIIR PROTEIN); Cgl1816 (Putative secreted protein) -> Mixed, incl. DNA alkylation, and Endonuclease
cg1515 (Transposase-fragment); Cgl1344 (Hypothetical protein predicted by Glimmer/Critica); Cgl1345 (Putative secreted protein); Cgl1724 (Putative secreted protein); Cgl1725 (Hypothetical protein predicted by Glimmer/Critica); cg4006 (Hypothetical protein) -> Mixed, incl. Signal
cg1070 (Conserved hypothetical protein); Cgl1740 (Hypothetical protein predicted by Glimmer/Critica); Cgl1741 (Hypothetical protein predicted by Glimmer); Cgl1743 (Superfamily II DNA/RNA helicase); Cgl1744 (Hypothetical protein predicted by Glimmer/Critica); Cgl1745 (Similarity to hypothetical protein gp57-phage N15) -> Mixed, incl. tRNA endonuclease-like domain superfamily, and SNF2, N-terminal
Cgl0238 (TRANSPOSASE); Cgl0239 (Hypothetical protein); tnp6a(ISCg6a) (TRANSPOSASE); tnp6b(ISCg6a) (TRANSPOSASE); tnp6c(ISCg6c) (Transposase); tnp6d(ISCg6c) (TRANSPOSASE); Cgl1521 (Transposase); Cgl2760 (Putative secreted protein); tnp8b(ISCg8a) (Transposase); tnp8a(ISCg8a) (Transposase) -> Mixed, incl. Integrase, catalytic core, and Transposase IS3/IS911family
Cgl0238 (TRANSPOSASE); Cgl0239 (Hypothetical protein); tnp6b(ISCg6a) (TRANSPOSASE); tnp6d(ISCg6c) (TRANSPOSASE); Cgl1521 (Transposase) -> Integrase, catalytic core, and DDE transposase retroviral integrase sub-family
cg0002 (Hypothetical protein predicted by Glimmer); Cgl0015 (HYPOTHETICAL MEMBRANE PROTEIN); Cgl1508 (Hypothetical protein predicted by Glimmer/Critica); Cgl1758 (MoxR-like ATPase); Cgl1759 (Hypothetical protein predicted by Glimmer/Critica); Cgl1760 (ATPase with chaperone activity, ATP-binding subunit); Cgl1761 (Hypothetical protein predicted by Glimmer/Critica); Cgl1762 (Hypothetical protein predicted by Glimmer/Critica); Cgl1765 (Superfamily I DNA or RNA helicase); Cgl1766 (Hypothetical protein predicted by Glimmer/Critica); Cgl1767 (Hypothetical protein predicted by Glimmer/Critica); Cgl1768 (Hypothetical protein predicted by Glimmer/Critica); Cgl1769 (Hypothetical protein predicted by Glimmer/Critica); Cgl1771 (SIMILAR TO GP52-BACTEROPHAGE PHIC31); Cgl1814 (Hypothetical protein predicted by Glimmer/Critica); terC (TELLURIUM RESISTANCE MEMBRANE PROTEIN); Cgl2150 (Cell division initiation protein-Antigen 84 homolog); Cgl3068 (Hypothetical protein predicted by Glimmer/Critica); Cgl3069 (DNA or RNA helicase of superfamily II); Cgl3070 (Permease of the major facilitator superfamily); Cgl3071 (Hypothetical protein predicted by Glimmer) -> Mostly uncharacterized, incl. ATP hydrolysis activity, and DNA methylation on adenine
cg0002 (Hypothetical protein predicted by Glimmer); Cgl0015 (HYPOTHETICAL MEMBRANE PROTEIN); Cgl1508 (Hypothetical protein predicted by Glimmer/Critica); Cgl1759 (Hypothetical protein predicted by Glimmer/Critica); Cgl1814 (Hypothetical protein predicted by Glimmer/Critica); terC (TELLURIUM RESISTANCE MEMBRANE PROTEIN); Cgl2150 (Cell division initiation protein-Antigen 84 homolog); Cgl3068 (Hypothetical protein predicted by Glimmer/Critica); Cgl3069 (DNA or RNA helicase of superfamily II); Cgl3070 (Permease of the major facilitator superfamily); Cgl3071 (Hypothetical protein predicted by Glimmer) -> Mostly uncharacterized, incl. DNA methylation on adenine, and Methylated-DNA-[protein]-cysteine S-methyltransferase, DNA binding
cg0002 (Hypothetical protein predicted by Glimmer); Cgl1508 (Hypothetical protein predicted by Glimmer/Critica); Cgl1759 (Hypothetical protein predicted by Glimmer/Critica); Cgl1814 (Hypothetical protein predicted by Glimmer/Critica); Cgl2150 (Cell division initiation protein-Antigen 84 homolog) -> Mixed, incl. Cell cycle, and SOS response
Cgl1758 (MoxR-like ATPase); Cgl1760 (ATPase with chaperone activity, ATP-binding subunit); Cgl1761 (Hypothetical protein predicted by Glimmer/Critica); Cgl1762 (Hypothetical protein predicted by Glimmer/Critica); Cgl1765 (Superfamily I DNA or RNA helicase); Cgl1766 (Hypothetical protein predicted by Glimmer/Critica); Cgl1767 (Hypothetical protein predicted by Glimmer/Critica); Cgl1768 (Hypothetical protein predicted by Glimmer/Critica); Cgl1769 (Hypothetical protein predicted by Glimmer/Critica); Cgl1771 (SIMILAR TO GP52-BACTEROPHAGE PHIC31) -> Mixed, incl. Viral (Superfamily 1) RNA helicase, and ATPase, dynein-related, AAA domain
Cgl1758 (MoxR-like ATPase); Cgl1760 (ATPase with chaperone activity, ATP-binding subunit); Cgl1761 (Hypothetical protein predicted by Glimmer/Critica); Cgl1762 (Hypothetical protein predicted by Glimmer/Critica); Cgl1765 (Superfamily I DNA or RNA helicase) -> Mixed, incl. Viral (Superfamily 1) RNA helicase, and ATPase, dynein-related, AAA domain
Cgl1766 (Hypothetical protein predicted by Glimmer/Critica); Cgl1767 (Hypothetical protein predicted by Glimmer/Critica); Cgl1768 (Hypothetical protein predicted by Glimmer/Critica); Cgl1769 (Hypothetical protein predicted by Glimmer/Critica); Cgl1771 (SIMILAR TO GP52-BACTEROPHAGE PHIC31) -> Uncharacterized
Cgl0530 (Secreted protein); Cgl1651 (Putative secreted protein); Cgl1652 (Putative membrane protein); Cgl2005 (Putative secreted or membrane protein); Cgl2006 (Putative membrane protein) -> Mixed, incl. Glycoprotein, and Extracellular region
Cgl1527 (GCN5-related N-acetyltransferase); cg1748 (Putative secreted protein); cg1749 (Hypothetical protein predicted by Glimmer/Critica); Cgl1552 (Conserved hypothetical protein); Cgl1677 (Conserved hypothetical protein); Cgl1678 (Acetyltransferase); Cgl1679 (Hypothetical protein predicted by Glimmer/Critica) -> Mixed, incl. Acetyltransferase (GNAT) domain, and Alpha/beta hydrolase
Cgl0821 (Secreted protein); Cgl0822 (GLUTAMINE CYCLOTRANSFERASE PRECURSOR); Cgl0823 (Hypothetical protein); Cgl0824 (Xanthine/uracil permeases family); Cgl0825 (23S RIBOSOMAL RNA METHYLTRANSFERASE); Cgl1339 (Hypothetical protein predicted by Glimmer/Critica); Cgl1340 (Hypothetical protein predicted by Glimmer/Critica); Cgl1780 (Putative membrane protein); Cgl1782 (Hypothetical protein predicted by Glimmer/Critica); Cgl1823 (Conserved hypothetical protein); Cgl1824 (Putative secreted protein); cg2045 (Hypothetical protein predicted by Glimmer/Critica); Cgl1825 (Hypothetical protein predicted by Glimmer/Critica); Cgl1938 (Hypothetical protein predicted by Glimmer/Critica); uraA (PUTATIVE URACYL PERMEASE); Cgl1941 (Conserved hypothetical protein); Cgl1942 (Putative secreted or membrane protein); Cgl2494 (Hypothetical protein predicted by Glimmer/Critica) -> Mostly uncharacterized, incl. Permease family, and TTHA1013/TTHA0281-like
Cgl0821 (Secreted protein); Cgl0822 (GLUTAMINE CYCLOTRANSFERASE PRECURSOR); Cgl0823 (Hypothetical protein); Cgl0824 (Xanthine/uracil permeases family); Cgl0825 (23S RIBOSOMAL RNA METHYLTRANSFERASE); Cgl1938 (Hypothetical protein predicted by Glimmer/Critica); uraA (PUTATIVE URACYL PERMEASE); Cgl1941 (Conserved hypothetical protein); Cgl1942 (Putative secreted or membrane protein); Cgl2494 (Hypothetical protein predicted by Glimmer/Critica) -> Mixed, incl. Permease family, and TTHA1013/TTHA0281-like
